DTTP biosynthesis in Dictyoglomus turgidum DSM 6724

Class: Pyrimidine metabolism. Proteins placed by automatic annotation (unreviewed entries).

Member: thymidylate synthase (FAD) (EC 2.1.1.148). Genes: thyX (Dtur_0802, B8E000)
  dUMP + (6R)-5,10-methylene-5,6,7,8-tetrahydrofolate + NADPH + H(+) = dTMP + (6S)-5,6,7,8-tetrahydrofolate + NADP(+) [RHEA:29043]
